Tetrahydrofolate biosynthesis in Sulfobacillus acidophilus DSM 10332

Class: Cofactor biosynthesis. Proteins placed by automatic annotation (unreviewed entries).

Sub-pathway: 2-amino-4-hydroxy-6-hydroxymethyl-7,8-dihydropteridine diphosphate from 7,8-dihydroneopterin triphosphate
Step 3 of 4: dihydroneopterin aldolase (EC 4.1.2.25). Genes: Sulac_0207 (G8TWT1)
  7,8-dihydroneopterin = 6-hydroxymethyl-7,8-dihydropterin + glycolaldehyde [RHEA:10540]
Step 4 of 4: 2-amino-4-hydroxy-6-hydroxymethyldihydropteridine diphosphokinase (EC 2.7.6.3). Genes: Sulac_0208 (G8TWT2)
  6-hydroxymethyl-7,8-dihydropterin + ATP = (7,8-dihydropterin-6-yl)methyl diphosphate + AMP + H(+) [RHEA:11412]

Sub-pathway: 7,8-dihydrofolate from 2-amino-4-hydroxy-6-hydroxymethyl-7,8-dihydropteridine diphosphate and 4-aminobenzoate
Step 1 of 2: dihydropteroate synthase (EC 2.5.1.15). Genes: Sulac_0206 (G8TWT0)
  (7,8-dihydropterin-6-yl)methyl diphosphate + 4-aminobenzoate = 7,8-dihydropteroate + diphosphate [RHEA:19949]
